Pathway: Thiamine metabolism - Paraglaciecola mesophila
KEGG pathway pmes00730
Organism: Paraglaciecola mesophila (Prokaryotes > Bacteria > other Gammaproteobacteria > Paraglaciecola)
Derived from the reference map by orthology, which does not show that the pathway is active here.
Class: Metabolism > Metabolism of cofactors and vitamins

[Thiamine biosynthesis, prokaryotes, AIR (+ DXP/tyrosine) => TMP/TPP (module M00127, partly present)]
1) Sulfur-carrier protein => Adenylyl-[sulfur-carrier protein]. Reaction R07459. No gene is listed for this step.
2) Adenylyl-[sulfur-carrier protein] => Thiocarboxy-[sulfur-carrier protein]. Reaction R07461. No gene is listed for this step.
3) New starting compound: L-Tyrosine => Iminoglycine. Reaction R10246. No gene is listed for this step.
4) 1-Deoxy-D-xylulose 5-phosphate + Iminoglycine + Thiocarboxy-[sulfur-carrier protein] => 2-[(2R,5Z)-2-Carboxy-4-methylthiazol-5(2H)-ylidene]ethyl phosphate. 1-Deoxy-D-xylulose 5-phosphate + Iminoglycine + Thiocarboxy-[sulfur-carrier protein] <=> 2-[(2R,5Z)-2-Carboxy-4-methylthiazol-5(2H)-ylidene]ethyl phosphate + Sulfur-carrier protein + 2 H2O (R10247, EC 2.8.1.10). Catalysed by thiazole synthase: FX988_00612.
5) 2-[(2R,5Z)-2-Carboxy-4-methylthiazol-5(2H)-ylidene]ethyl phosphate => 2-(2-Carboxy-4-methylthiazol-5-yl)ethyl phosphate. Reaction R09977. No gene is listed for this step.
6) New starting compound: Aminoimidazole ribotide => 4-Amino-2-methyl-5-(phosphooxymethyl)pyrimidine. Aminoimidazole ribotide + S-Adenosyl-L-methionine <=> 4-Amino-2-methyl-5-(phosphooxymethyl)pyrimidine + 5'-Deoxyadenosine + L-Methionine + Formate + CO (R03472, EC 4.1.99.17). Catalysed by phosphomethylpyrimidine synthase: FX988_00615.
7) 4-Amino-2-methyl-5-(phosphooxymethyl)pyrimidine => 4-Amino-5-hydroxymethyl-2-methylpyrimidine diphosphate. ATP + 4-Amino-2-methyl-5-(phosphooxymethyl)pyrimidine <=> ADP + 4-Amino-5-hydroxymethyl-2-methylpyrimidine diphosphate (R04509, EC 2.7.4.7). Catalysed by hydroxymethylpyrimidine kinase / phosphomethylpyrimidine kinase / thiamine-phosphate diphosphorylase: FX988_00611.
8) 4-Amino-5-hydroxymethyl-2-methylpyrimidine diphosphate + 2-(2-Carboxy-4-methylthiazol-5-yl)ethyl phosphate => Thiamin monophosphate. 4-Amino-5-hydroxymethyl-2-methylpyrimidine diphosphate + 2-(2-Carboxy-4-methylthiazol-5-yl)ethyl phosphate <=> Thiamin monophosphate + Diphosphate + CO2 (R10712, EC 2.5.1.3). Catalysed by hydroxymethylpyrimidine kinase / phosphomethylpyrimidine kinase / thiamine-phosphate diphosphorylase: FX988_00611.
9) Thiamin monophosphate => Thiamin diphosphate. ATP + Thiamin monophosphate <=> ADP + Thiamin diphosphate (R00617, EC 2.7.4.16). Catalysed by thiamine-monophosphate kinase: FX988_01387.

[Thiamine salvage pathway, HMP/HET => TMP (module M00899, partly present)]
1) 5-(2-Hydroxyethyl)-4-methylthiazole => 4-Methyl-5-(2-phosphooxyethyl)thiazole. Reaction R04448. No gene is listed for this step.
2) New starting compound: 4-Amino-5-hydroxymethyl-2-methylpyrimidine => 4-Amino-2-methyl-5-(phosphooxymethyl)pyrimidine. ATP + 4-Amino-5-hydroxymethyl-2-methylpyrimidine <=> ADP + 4-Amino-2-methyl-5-(phosphooxymethyl)pyrimidine (R03471, EC 2.7.1.49). Catalysed by hydroxymethylpyrimidine kinase / phosphomethylpyrimidine kinase / thiamine-phosphate diphosphorylase: FX988_00611.
3) 4-Amino-2-methyl-5-(phosphooxymethyl)pyrimidine => 4-Amino-5-hydroxymethyl-2-methylpyrimidine diphosphate. Reaction R04509 (FX988_00611), as in step 7 of module M00127.
4) 4-Amino-5-hydroxymethyl-2-methylpyrimidine diphosphate + 4-Methyl-5-(2-phosphooxyethyl)thiazole => Thiamin monophosphate. 4-Amino-5-hydroxymethyl-2-methylpyrimidine diphosphate + 4-Methyl-5-(2-phosphooxyethyl)thiazole <=> Diphosphate + Thiamin monophosphate (R03223, EC 2.5.1.3). Catalysed by hydroxymethylpyrimidine kinase / phosphomethylpyrimidine kinase / thiamine-phosphate diphosphorylase: FX988_00611.

[Further reactions]
* Glycine => Iminoglycine. Glycine + Oxygen <=> Iminoglycine + Hydrogen peroxide (R07463, EC 1.4.3.19). Catalysed by glycine oxidase: FX988_00614.
* Thiamin monophosphate => Thiamine. Thiamin monophosphate + H2O <=> Thiamine + Orthophosphate (R02135, EC 3.1.3.1, 3.1.3.100). Catalysed by alkaline phosphatase: FX988_00154, FX988_00155, FX988_01486; ribosome biogenesis GTPase / thiamine phosphate phosphatase: FX988_03457.
* Thiamin diphosphate => Thiamin monophosphate. Thiamin diphosphate + H2O <=> Thiamin monophosphate + Orthophosphate (R00615, EC 3.6.1.-). Catalysed by ribosome biogenesis GTPase / thiamine phosphate phosphatase: FX988_03457.
* Thiamin diphosphate => Thiamin triphosphate. Thiamin diphosphate + ADP <=> Thiamin triphosphate + AMP (R11319, EC 2.7.4.3). Catalysed by adenylate kinase: FX988_04027.
* Thiamine => Thiamin monophosphate. ATP + Thiamine <=> ADP + Thiamin monophosphate (R02134, EC 2.7.1.89). Catalysed by thiamine kinase: FX988_01349.
* D-Glyceraldehyde 3-phosphate + Pyruvate => 1-Deoxy-D-xylulose 5-phosphate. Pyruvate + D-Glyceraldehyde 3-phosphate <=> 1-Deoxy-D-xylulose 5-phosphate + CO2 (R05636, EC 2.2.1.7). Catalysed by 1-deoxy-D-xylulose-5-phosphate synthase: FX988_01384.
* [Enzyme]-cysteine + L-Cysteine => [Enzyme]-S-sulfanylcysteine. [Enzyme]-cysteine + L-Cysteine <=> [Enzyme]-S-sulfanylcysteine + L-Alanine (R07460, EC 2.8.1.7). Catalysed by cysteine desulfurase: FX988_01464.

[Compounds on the reference map, across all species]
NAD+; Pyridoxal phosphate; Pyruvate; Glycine; Thiamin diphosphate; L-Tyrosine; L-Cysteine; D-Glyceraldehyde 3-phosphate; Thiamine; Thiamin monophosphate; 4-Amino-5-hydroxymethyl-2-methylpyrimidine; Thiamine acetic acid; Thiamin triphosphate; Aminoimidazole ribotide; 5-(2-Hydroxyethyl)-4-methylthiazole; 4-Methyl-5-(2-phosphooxyethyl)thiazole; 4-Amino-2-methyl-5-(phosphooxymethyl)pyrimidine; 4-Amino-5-hydroxymethyl-2-methylpyrimidine diphosphate; Thiamine aldehyde; 1-Deoxy-D-xylulose 5-phosphate; Iminoglycine; Sulfur-carrier protein; [Enzyme]-cysteine; [Enzyme]-S-sulfanylcysteine; Adenylyl-[sulfur-carrier protein]; Thiocarboxy-[sulfur-carrier protein]; N-Formyl-4-amino-5-aminomethyl-2-methylpyrimidine; 2-[(2R,5Z)-2-Carboxy-4-methylthiazol-5(2H)-ylidene]ethyl phosphate; 2-(2-Carboxy-4-methylthiazol-5-yl)ethyl phosphate; 4-Amino-5-aminomethyl-2-methylpyrimidine; ADP-5-ethyl-4-methylthiazole-2-carboxylate

[Related pathways]
* Glycolysis / Gluconeogenesis; Purine metabolism; Glycine, serine and threonine metabolism; Cysteine and methionine metabolism; Phenylalanine, tyrosine and tryptophan biosynthesis; Vitamin B6 metabolism
